A KEGG organism pathway
Organism: Neomoorella thermoacetica DSM 2955 (Prokaryotes > Bacteria > Clostridia > Neomoorella)
Derived from the reference map by orthology, which does not show that the pathway is active here.

[Reaction sequence 1 (genes listed for only part of it)]
1. Chorismate => 3-[(1-Carboxyvinyl)oxy]benzoate. Chorismate <=> 3-[(1-Carboxyvinyl)oxy]benzoate + H2O (R10666, EC 4.2.1.151). Catalysed by chorismate dehydratase: mqnA (MOTHA_c19550).
2. 3-[(1-Carboxyvinyl)oxy]benzoate => 6-Amino-6-deoxyfutalosine. S-Adenosyl-L-methionine + 3-[(1-Carboxyvinyl)oxy]benzoate + H2O <=> 6-Amino-6-deoxyfutalosine + L-Methionine + HCO3- (R10667, EC 2.5.1.120). Catalysed by aminodeoxyfutalosine synthase: mqnE (MOTHA_c19560).
3. 6-Amino-6-deoxyfutalosine => Dehypoxanthine futalosine. Reaction R10668. No gene is listed for this step.
4. Dehypoxanthine futalosine => Cyclic dehypoxanthine futalosine. Dehypoxanthine futalosine + S-Adenosyl-L-methionine <=> Cyclic dehypoxanthine futalosine + 5'-Deoxyadenosine + L-Methionine (R08588, EC 1.21.98.1). Catalysed by cyclic dehypoxanthinyl futalosine synthase: mqnC (MOTHA_c19540).
5. Cyclic dehypoxanthine futalosine => 1,4-Dihydroxy-6-naphthoate. Reaction R08589. No gene is listed for this step.

[Further reactions]
4-Hydroxybenzoate + all-trans-Polyprenyl diphosphate => 4-Hydroxy-3-polyprenylbenzoate. all-trans-Polyprenyl diphosphate + 4-Hydroxybenzoate <=> 4-Hydroxy-3-polyprenylbenzoate + Diphosphate (R05000, EC 2.5.1.39). Catalysed by 4-hydroxybenzoate polyprenyltransferase: ubiA (MOTHA_c01000).
2-Methoxy-6-all-trans-polyprenyl-1,4-benzoquinol => 5-Methoxy-2-methyl-3-(all-trans-polyprenyl)benzene-1,4-diol. S-Adenosyl-L-methionine + 2-Methoxy-6-all-trans-polyprenyl-1,4-benzoquinol <=> S-Adenosyl-L-homocysteine + 5-Methoxy-2-methyl-3-(all-trans-polyprenyl)benzene-1,4-diol (R09737, EC 2.1.1.201). Catalysed by demethylmenaquinone methyltransferase / 2-methoxy-6-polyprenyl-1,4-benzoquinol methylase: ubiE2 (MOTHA_c13470).
Demethylmenaquinol => Menaquinol. Demethylmenaquinol + S-Adenosyl-L-methionine <=> Menaquinol + S-Adenosyl-L-homocysteine (R09736, EC 2.1.1.163). Catalysed by demethylmenaquinone methyltransferase / 2-methoxy-6-polyprenyl-1,4-benzoquinol methylase: ubiE2.
4-Hydroxy-3-polyprenylbenzoate => 2-Polyprenylphenol. 2-Polyprenylphenol + CO2 <=> 4-Hydroxy-3-polyprenylbenzoate (R04985, EC 4.1.1.98). Catalysed by 4-hydroxy-3-polyprenylbenzoate decarboxylase: ubiD (MOTHA_c00990); flavin prenyltransferase: pad1 (MOTHA_c00980).
2-Polyprenyl-6-methoxy-1,4-benzoquinone + S-Adenosyl-L-methionine <=> 2-Polyprenyl-3-methyl-6-methoxy-1,4-benzoquinone + S-Adenosyl-L-homocysteine (R08774). Catalysed by demethylmenaquinone methyltransferase / 2-methoxy-6-polyprenyl-1,4-benzoquinol methylase: ubiE2.

This pathway is Ubiquinone and other terpenoid-quinone biosynthesis - Neomoorella thermoacetica DSM 2955.
KEGG pathway mthz00130
Class: Metabolism > Metabolism of cofactors and vitamins
